Menaquinone biosynthesis in Candidatus Thiodiazotropha CDECU1

Genome GCF_963455295.1 (Gammaproteobacteria); 4 of 12 orthologous groups present.

- MenH, 2-succinyl-6-hydroxy-2,4-cyclohexadiene-1-carboxylate synthase (COG0596; EC 4.2.99.20): R2K28_RS03940 (WP_316368095.1, 271 aa), R2K28_RS04325 (WP_316369687.1, 225 aa), R2K28_RS04965 (WP_316368266.1, 316 aa), R2K28_RS07180 (WP_316368765.1, 295 aa), R2K28_RS09545 (WP_316369489.1, 326 aa), R2K28_RS14835 (WP_316365556.1, 304 aa), R2K28_RS16310 (WP_316366096.1, 280 aa), R2K28_RS17010 (WP_316366316.1, 257 aa)
- MenE/FadK, O-succinylbenzoic acid-CoA ligase (COG0318; EC 6.2.1.26): R2K28_RS06780 (WP_316368647.1, 504 aa), R2K28_RS14625 (WP_316365490.1, 947 aa), R2K28_RS15355 (WP_316365737.1, 527 aa)
- FadM, 1,4-dihydroxy-2-naphthoyl-CoA hydrolase (COG0824; EC 3.1.2.28): R2K28_RS06675 (WP_116446057.1, 140 aa)
- MenA, 1,4-dihydroxy-2-naphthoate polyprenyltransferase (COG1575; EC 2.5.1.74): R2K28_RS12570 (WP_316364782.1, 270 aa)
Not found in this genome: MenF (COG1169), MenD (COG1165), MenC (COG1441), MenB (COG0447), MqnA (COG1427), Add (COG1816), MtnN (COG0775), MqnD (COG2107)
